# Benzoate degradation - Streptomyces actuosus
KEGG pathway sact00362
Organism: Streptomyces actuosus (Prokaryotes > Bacteria > Actinomycetota > Streptomyces)
The steps and any description are KEGG's general ones. This genome's genes are matched to them by orthology.
Only part of this genome's gene assignments is listed here.
Class: Metabolism > Xenobiotics biodegradation and metabolism

Reactions:
- 2-Oxo-2,3-dihydrofuran-5-acetate => 3-Oxoadipate. 2-Oxo-2,3-dihydrofuran-5-acetate + H2O <=> 3-Oxoadipate (R02991, EC 3.1.1.24). Catalysed by 3-oxoadipate enol-lactonase: DMT42_03055; 3-oxoadipate enol-lactonase / 4-carboxymuconolactone decarboxylase: DMT42_30985, DMT42_32145.
- Cyclohexane-1-carboxylate => trans-4-Hydroxycyclohexanecarboxylate. Cyclohexane-1-carboxylate + 2 Reduced ferredoxin + Oxygen + 2 H+ <=> trans-4-Hydroxycyclohexanecarboxylate + 2 Oxidized ferredoxin + H2O (R13327, EC 1.14.15.40). Catalysed by 3-phenylpropionate/trans-cinnamate dioxygenase ferredoxin reductase component: DMT42_10530, DMT42_12710.
- 3-Oxoadipyl-CoA => Succinyl-CoA + Acetyl-CoA. Succinyl-CoA + Acetyl-CoA <=> CoA + 3-Oxoadipyl-CoA (R00829, EC 2.3.1.16). Catalysed by acetyl-CoA acyltransferase: DMT42_05555, DMT42_29630.
- 3,4-Dihydroxybenzoate => 3-Carboxy-cis,cis-muconate. 3,4-Dihydroxybenzoate + Oxygen <=> 3-Carboxy-cis,cis-muconate (R01631, EC 1.13.11.3). Catalysed by protocatechuate 3,4-dioxygenase, alpha subunit: pcaG (DMT42_32155).
- 3-Carboxy-cis,cis-muconate => 2-Carboxy-2,5-dihydro-5-oxofuran-2-acetate. 2-Carboxy-2,5-dihydro-5-oxofuran-2-acetate <=> 3-Carboxy-cis,cis-muconate (R03307, EC 5.5.1.2). Catalysed by 3-carboxy-cis,cis-muconate cycloisomerase: pcaB (DMT42_32150).
- 2-Carboxy-2,5-dihydro-5-oxofuran-2-acetate <=> 2-Oxo-2,3-dihydrofuran-5-acetate. 2-Carboxy-2,5-dihydro-5-oxofuran-2-acetate <=> 2-Oxo-2,3-dihydrofuran-5-acetate + CO2 (R03470, EC 4.1.1.44). Catalysed by 4-carboxymuconolactone decarboxylase: DMT42_06925; 3-oxoadipate enol-lactonase / 4-carboxymuconolactone decarboxylase: DMT42_30985, DMT42_32145.
- Parapyruvate => Pyruvate. Parapyruvate <=> 2 Pyruvate (R00008, EC 4.1.3.17). Catalysed by 4-hydroxy-4-methyl-2-oxoglutarate aldolase: DMT42_32980.
- 4-Hydroxybenzoate <=> 3,4-Dihydroxybenzoate. 4-Hydroxybenzoate + Oxygen + NADPH + H+ <=> 3,4-Dihydroxybenzoate + NADP+ + H2O (R01298, EC 1.14.13.2). Catalysed by p-hydroxybenzoate 3-monooxygenase: DMT42_16195.
- 3-Hydroxypimeloyl-CoA => 3-Oxopimeloyl-CoA. 3-Hydroxypimeloyl-CoA + NAD+ <=> 3-Oxopimeloyl-CoA + NADH + H+ (R05305, EC 1.1.1.35). Catalysed by 3-hydroxyacyl-CoA dehydrogenase / enoyl-CoA hydratase / 3-hydroxybutyryl-CoA epimerase: DMT42_32335.
- 3-Oxopimeloyl-CoA => Glutaryl-CoA. 3-Oxopimeloyl-CoA + CoA <=> Glutaryl-CoA + Acetyl-CoA (R05586, EC 2.3.1.16). Catalysed by acetyl-CoA acyltransferase: DMT42_05555, DMT42_29630.
- Glutaryl-CoA => Crotonoyl-CoA. Glutaryl-CoA + Electron-transferring flavoprotein <=> Crotonoyl-CoA + Reduced electron-transferring flavoprotein + CO2 (R02488, EC 1.3.8.6). Catalysed by glutaryl-CoA dehydrogenase: DMT42_07875.
- Crotonoyl-CoA => (S)-3-Hydroxybutanoyl-CoA. (S)-3-Hydroxybutanoyl-CoA <=> Crotonoyl-CoA + H2O (R03026, EC 4.2.1.17). Catalysed by enoyl-CoA hydratase: DMT42_27145; 3-hydroxyacyl-CoA dehydrogenase / enoyl-CoA hydratase / 3-hydroxybutyryl-CoA epimerase: DMT42_32335.
- (S)-3-Hydroxybutanoyl-CoA => Acetoacetyl-CoA. (S)-3-Hydroxybutanoyl-CoA + NADP+ <=> Acetoacetyl-CoA + NADPH + H+ (R01976, EC 1.1.1.157). Catalysed by 3-hydroxybutyryl-CoA dehydrogenase: DMT42_06975, DMT42_19960, DMT42_26710, DMT42_31240.
- Acetoacetyl-CoA => Acetyl-CoA. 2 Acetyl-CoA <=> CoA + Acetoacetyl-CoA (R00238, EC 2.3.1.16, 2.3.1.9). Catalysed by acetyl-CoA C-acetyltransferase: DMT42_16170, DMT42_26780, DMT42_32330; acetyl-CoA acyltransferase: DMT42_05555, DMT42_29630.
- (1E)-4-Oxobut-1-ene-1,2,4-tricarboxylate => 4-Carboxy-4-hydroxy-2-oxoadipate. 4-Carboxy-4-hydroxy-2-oxoadipate <=> (1E)-4-Oxobut-1-ene-1,2,4-tricarboxylate + H2O (R04478, EC 4.2.1.83). Catalysed by 4-oxalomesaconate hydratase: DMT42_32975.
- 4-Carboxy-4-hydroxy-2-oxoadipate <=> Oxaloacetate + Pyruvate (R00350, EC 4.1.3.17). Catalysed by 4-hydroxy-4-methyl-2-oxoglutarate aldolase: DMT42_32980.
- (1E)-4-Oxobut-1-ene-1,2,4-tricarboxylate <=> (1E,3E)-4-Hydroxybuta-1,3-diene-1,2,4-tricarboxylate (R07839, EC 5.3.2.8). Catalysed by 4-oxalomesaconate tautomerase: DMT42_32985.
